Organism: Enemella dayhoffiae. Proteins placed by automatic annotation (unreviewed entries).

Sub-pathway: (S)-malate from fumarate
Step 1 of 1: fumarate hydratase (EC 4.2.1.2). Genes: fumC (CGZ93_09655, A0A255H3A3)
  (S)-malate = fumarate + H2O [RHEA:12460]

Sub-pathway: isocitrate from oxaloacetate
Step 1 of 2: citrate synthase (unknown stereospecificity) (EC 2.3.3.16); citrate (Si)-synthase (EC 2.3.3.1). Genes: CGZ93_11410 (A0A255GZ12), CGZ93_05320 (A0A255HCC0)
  oxaloacetate + acetyl-CoA + H2O = citrate + CoA + H(+) [RHEA:16845]
Step 2 of 2: aconitate hydratase (EC 4.2.1.3). Genes: acnA (CGZ93_08620, A0A255H2Y3)
  citrate = D-threo-isocitrate [RHEA:10336]

Sub-pathway: succinyl-CoA from 2-oxoglutarate (dehydrogenase route)
Step 1 of 1: dihydrolipoyllysine-residue succinyltransferase (EC 2.3.1.61); oxoglutarate dehydrogenase (succinyl-transferring) (EC 1.2.4.2). Genes: CGZ93_13285 (A0A255GUN9)
  N(6)-[(R)-dihydrolipoyl]-L-lysyl-[protein] + succinyl-CoA = N(6)-[(R)-S(8)-succinyldihydrolipoyl]-L-lysyl-[protein] + CoA [RHEA:15213]
  N(6)-[(R)-lipoyl]-L-lysyl-[protein] + 2-oxoglutarate + H(+) = N(6)-[(R)-S(8)-succinyldihydrolipoyl]-L-lysyl-[protein] + CO2 [RHEA:12188]

Sub-pathway: succinate from succinyl-CoA (ligase route)
Step 1 of 1: succinate--CoA ligase (ADP-forming) (EC 6.2.1.5); succinate--CoA ligase (GDP-forming) (EC 6.2.1.4). Genes: sucD (CGZ93_05650, A0A255H8U9), sucC (CGZ93_05645, A0A255H9N4)
  succinate + ATP + CoA = succinyl-CoA + ADP + phosphate [RHEA:17661]
  GTP + succinate + CoA = succinyl-CoA + GDP + phosphate [RHEA:22120]

Not placed at a step:
Other members. Genes: CGZ93_11405 (A0A255GZ06)

Pathway: tricarboxylic acid cycle (carbohydrate metabolism) in Enemella dayhoffiae.
